Organism: Marchantia polymorpha
Source: MapMan bin assignment (PLAZA 5.0)

Genes assigned to this bin (2):
- Mapoly0019s0059
- Mapoly0063s0089

MapMan bin: Cell cycle organisation > mitosis and meiosis > meiotic recombination > DNA strand exchange > HOP2-MND1 presynaptic filament stabilization complex > component MND1
Identifier: 13.3.5.4.5.1
Parent bin: Cell cycle organisation > mitosis and meiosis > meiotic recombination > DNA strand exchange > HOP2-MND1 presynaptic filament stabilization complex
